Bacterial secretion system - Mycoplasmopsis phocirhinis
KEGG pathway mphi03070
Organism: Mycoplasmopsis phocirhinis (Prokaryotes > Bacteria > Mycoplasmatota > Mycoplasmopsis)
Projected from a reference pathway through KEGG orthologs, so not all of it need apply to this organism.
Only part of this genome's gene assignments is listed here.
Class: Environmental Information Processing > Membrane transport

## Genes
secA (EG856_02235): preprotein translocase subunit SecA [K03070; EC 7.4.2.8]
secE (EG856_00445): preprotein translocase subunit SecE [K03073]
secG (EG856_02530): preprotein translocase subunit SecG [K03075]
secY (EG856_01210): preprotein translocase subunit SecY [K03076]
ffh (EG856_03055): signal recognition particle subunit SRP54 [K03106; EC 3.6.5.4]
ftsY (EG856_03025): fused signal recognition particle receptor [K03110]
yidC (EG856_00035): membrane protein insertase YidC [K03217]
